Polypeptide chain elongation in Zosterops borbonicus

Class: Protein biosynthesis. Proteins placed by automatic annotation (unreviewed entries).

Member: protein-synthesizing GTPase (EC 3.6.5.3). Genes: GFM1 (HGM15179_015881, A0A8K1LEQ7)
  GTP + H2O = GDP + phosphate + H(+) [RHEA:19669]
